Coenzyme F0 biosynthesis in Mycolicibacterium helvum

Class: Cofactor biosynthesis. Proteins placed by automatic annotation (unreviewed entries).

Member: 5-amino-6-(D-ribitylamino)uracil--L-tyrosine 4-hydroxyphenyl transferase (EC 2.5.1.147); 7,8-didemethyl-8-hydroxy-5-deazariboflavin synthase (EC 4.3.1.32). Genes: fbiC (MHEL_08660, A0A7I7T133)
  5-amino-6-(D-ribitylamino)uracil + L-tyrosine + S-adenosyl-L-methionine = 5-amino-5-(4-hydroxybenzyl)-6-(D-ribitylimino)-5,6-dihydrouracil + 2-iminoacetate + 5'-deoxyadenosine + L-methionine + H(+) [RHEA:55200]
  5-amino-5-(4-hydroxybenzyl)-6-(D-ribitylimino)-5,6-dihydrouracil + S-adenosyl-L-methionine = 7,8-didemethyl-8-hydroxy-5-deazariboflavin + 5'-deoxyadenosine + L-methionine + NH4(+) + H(+) [RHEA:55204]
